Malonyl-CoA biosynthesis in Ottowia oryzae

Class: Lipid metabolism. Proteins placed by automatic annotation (unreviewed entries).

Sub-pathway: malonyl-CoA from acetyl-CoA
Step 1 of 1: biotin carboxylase (EC 6.3.4.14). Genes: accC (C6570_06715, A0A2S0MDJ8)
  N(6)-biotinyl-L-lysyl-[protein] + hydrogencarbonate + ATP = N(6)-carboxybiotinyl-L-lysyl-[protein] + ADP + phosphate + H(+) [RHEA:13501]
Step 1 of 1: acetyl-CoA carboxytransferase (EC 2.1.3.15). Genes: accD (C6570_13195, A0A2S0MGR1), accA (C6570_14670, A0A2S0MHG8)
  N(6)-carboxybiotinyl-L-lysyl-[protein] + acetyl-CoA = N(6)-biotinyl-L-lysyl-[protein] + malonyl-CoA [RHEA:54728]

Not placed at a step:
Member: propionyl-CoA carboxylase (EC 6.4.1.3). Genes: accC (C6570_09925, A0A2S0MF26)
  propanoyl-CoA + hydrogencarbonate + ATP = (S)-methylmalonyl-CoA + ADP + phosphate + H(+) [RHEA:23720]
